LPS core biosynthesis in Parapusillimonas granuli

Class: Bacterial outer membrane biogenesis. Proteins placed by automatic annotation (unreviewed entries).

Member: lipid IVA 3-deoxy-D-manno-octulosonic acid transferase (EC 2.4.99.12). Genes: H0A72_11015 (A0A853FY80)
  lipid IVA (E. coli) + CMP-3-deoxy-beta-D-manno-octulosonate = alpha-Kdo-(2->6)-lipid IVA (E. coli) + CMP + H(+) [RHEA:28066]
Member: 3-deoxy-D-manno-octulosonic acid kinase (EC 2.7.1.166). Genes: kdkA (H0A72_20405, A0A853GAS2)
  an alpha-Kdo-(2->6)-lipid IVA + ATP = a 4-O-phospho-alpha-Kdo-(2->6)-lipid IVA + ADP + H(+) [RHEA:74271]
